Cell Envelope Biosynthesis in Gordonia polyisoprenivorans VH2
Subsystem of EMBL GEMs Gordonia polyisoprenivorans VH2, a genome-scale metabolic model of Gordonia polyisoprenivorans VH2. It holds 103 reactions and 53 genes.
The model file names no subsystems; reactions are grouped by the subsystem or pathway that their identifiers have in BiGG, VMH, KEGG or MetaCyc, so a group may be only a fragment of its pathway.

reaction | equation | compartment | EC | gene rule | PMID
3OAR40: 3-oxoacyl-[acyl-carrier-protein] reductase (n-C4:0) | Acetoacetyl-ACP + H+ + NADPH <-> (3R)-3-Hydroxyacyl-[acyl-carrier protein] + NADP+ | cytosol | 1.1.1.100 | GPOL_RS01035 or GPOL_RS05010 or GPOL_RS06860 or GPOL_RS12590 or WP_014361528.1 | -
3HAD40: 3-hydroxyacyl-[acyl-carrier-protein] dehydratase (n-C4:0) | (3R)-3-Hydroxyacyl-[acyl-carrier protein] -> But-2-enoyl-[acyl-carrier protein] + H2O | cytosol | 4.2.1.58 | - | -
EAR40x: Enoyl-[acyl-carrier-protein] reductase (NADH) (n-C4:0) | But-2-enoyl-[acyl-carrier protein] + H+ + NADH -> Butyryl-ACP (n-C4:0ACP) + NAD+ | cytosol | 2.3.1.- | GPOL_RS21610 | -
3OAS60: 3-oxoacyl-[acyl-carrier-protein] synthase (n-C6:0) | Butyryl-ACP (n-C4:0ACP) + H+ + Malonyl-[acyl-carrier protein] -> 3-Oxohexanoyl-[acyl-carrier protein] + Acyl carrier protein + CO2 | cytosol | 2.3.1.86 | GPOL_RS22385 | -
3OAR60: 3-oxoacyl-[acyl-carrier-protein] reductase (n-C6:0) | 3-Oxohexanoyl-[acyl-carrier protein] + H+ + NADPH <-> (R)-3-Hydroxyhexanoyl-[acyl-carrier protein] + NADP+ | cytosol | 2.3.1.86 | GPOL_RS01035 or GPOL_RS05010 or GPOL_RS06860 or GPOL_RS12590 or WP_014361528.1 | -
3HAD60: 3-hydroxyacyl-[acyl-carrier-protein] dehydratase (n-C6:0) | (R)-3-Hydroxyhexanoyl-[acyl-carrier protein] -> H2O + Trans-Hex-2-enoyl-[acyl-carrier protein] | cytosol | 4.2.1.59 | - | -
EAR60x: Enoyl-[acyl-carrier-protein] reductase (NADH) (n-C6:0) | H+ + NADH + Trans-Hex-2-enoyl-[acyl-carrier protein] -> Hexanoyl-ACP (n-C6:0ACP) + NAD+ | cytosol | 2.3.1.- | GPOL_RS21610 | -
3OAS80: 3-oxoacyl-[acyl-carrier-protein] synthase (n-C8:0) | H+ + Hexanoyl-ACP (n-C6:0ACP) + Malonyl-[acyl-carrier protein] -> 3-Oxooctanoyl-[acyl-carrier protein] + Acyl carrier protein + CO2 | cytosol | 2.3.1.86 | GPOL_RS22385 | -
3OAR80: 3-oxoacyl-[acyl-carrier-protein] reductase (n-C8:0) | 3-Oxooctanoyl-[acyl-carrier protein] + H+ + NADPH <-> (R)-3-Hydroxyoctanoyl-[acyl-carrier protein] + NADP+ | cytosol | 2.3.1.86 | GPOL_RS01035 or GPOL_RS05010 or GPOL_RS06860 or GPOL_RS12590 or WP_014361528.1 | -
AACPS1: Acyl-[acyl-carrier-protein] synthetase (n-C14:0) | Acyl carrier protein + ATP + Tetradecanoate (n-C14:0) -> AMP + Myristoyl-ACP (n-C14:0ACP) + Diphosphate | cytosol | 6.2.1.20 | GPOL_RS15295 or GPOL_RS19085 | -
3OAS160: 3-oxoacyl-[acyl-carrier-protein] synthase (n-C16:0) | H+ + Malonyl-[acyl-carrier protein] + Myristoyl-ACP (n-C14:0ACP) -> 3-Oxohexadecanoyl-[acyl-carrier protein] + Acyl carrier protein + CO2 | cytosol | 2.3.1.86 | GPOL_RS22385 | -
3OAR160: 3-oxoacyl-[acyl-carrier-protein] reductase (n-C16:0) | 3-Oxohexadecanoyl-[acyl-carrier protein] + H+ + NADPH <-> R-3-hydroxypalmitoyl-[acyl-carrier protein] + NADP+ | cytosol | 2.3.1.86 | GPOL_RS01035 or GPOL_RS05010 or GPOL_RS06860 or GPOL_RS12590 or WP_014361528.1 | -
3HAD160: 3-hydroxyacyl-[acyl-carrier-protein] dehydratase (n-C16:0) | R-3-hydroxypalmitoyl-[acyl-carrier protein] -> H2O + Trans-Hexadec-2-enoyl-[acyl-carrier protein] | cytosol | 4.2.1.59 | - | -
EAR160x: Enoyl-[acyl-carrier-protein] reductase (NADH) (n-C16:0) | H+ + NADH + Trans-Hexadec-2-enoyl-[acyl-carrier protein] -> NAD+ + Palmitoyl-ACP (n-C16:0ACP) | cytosol | 1.3.1.9 | GPOL_RS21610 | -
3OAS180: 3-oxoacyl-[acyl-carrier-protein] synthase (n-C18:0) | H+ + Malonyl-[acyl-carrier protein] + Palmitoyl-ACP (n-C16:0ACP) -> 3-Oxooctadecanoyl-[acyl-carrier protein] + Acyl carrier protein + CO2 | cytosol | 2.3.1.41 | GPOL_RS22385 | -
3OAR180: 3-oxoacyl-[acyl-carrier-protein] reductase (n-C18:0) | 3-Oxooctadecanoyl-[acyl-carrier protein] + H+ + NADPH <-> (R)-3-Hydroxyoctadecanoyl-[acyl-carrier protein] + NADP+ | cytosol | 1.1.1.100 | GPOL_RS01035 or GPOL_RS05010 or GPOL_RS06860 or GPOL_RS12590 or WP_014361528.1 | -
3HAD180: 3-hydroxyacyl-[acyl-carrier-protein] dehydratase (n-C18:0) | (R)-3-Hydroxyoctadecanoyl-[acyl-carrier protein] -> H2O + Trans-octadec-2-enoyl-[acyl-carrier protein] | cytosol | 4.2.1.61 | - | -
EAR180x: Enoyl-[acyl-carrier-protein] reductase (NADH) (n-C18:0) | H+ + NADH + Trans-octadec-2-enoyl-[acyl-carrier protein] -> NAD+ + Octadecanoyl-ACP (n-C18:0ACP) | cytosol | 1.3.1.9 | GPOL_RS21610 | -
AACPS3: Acyl-[acyl-carrier-protein] synthetase  (n-C16:0) | Acyl carrier protein + ATP + Hexadecanoate (n-C16:0) -> AMP + Palmitoyl-ACP (n-C16:0ACP) + Diphosphate | cytosol | 6.2.1.20 | GPOL_RS15295 or GPOL_RS19085 | -
AACPS4: Acyl-[acyl-carrier-protein] synthetase  (n-C16:1) | Acyl carrier protein + ATP + Hexadecenoate (n-C16:1) -> AMP + Cis-hexadec-9-enoyl-[acyl-carrier protein] (n-C16:1) + Diphosphate | cytosol | - | GPOL_RS15295 or GPOL_RS19085 | -
3OAS181: 3-oxoacyl-[acyl-carrier-protein] synthase (n-C18:1) | H+ + Cis-hexadec-9-enoyl-[acyl-carrier protein] (n-C16:1) + Malonyl-[acyl-carrier protein] -> 3-oxo-cis-vacc-11-enoyl-[acyl-carrier protein] + Acyl carrier protein + CO2 | cytosol | 2.3.1.179 | GPOL_RS22385 | -
3OAR181: 3-oxoacyl-[acyl-carrier-protein] reductase (n-C18:1) | 3-oxo-cis-vacc-11-enoyl-[acyl-carrier protein] + H+ + NADPH -> (R)-3-hydroxy-cis-vacc-11-enoyl-[acyl-carrier protein] + NADP+ | cytosol | 1.1.1.100 | GPOL_RS01035 or GPOL_RS05010 or GPOL_RS06860 or GPOL_RS12590 or WP_014361528.1 | -
3HAD181: 3-hydroxyacyl-[acyl-carrier-protein] dehydratase (n-C18:1) | (R)-3-hydroxy-cis-vacc-11-enoyl-[acyl-carrier protein] -> H2O + Trans-3-cis-11-vacceoyl-[acyl-carrier protein] | cytosol | 4.2.1.61 | - | -
EAR181x: Enoyl-[acyl-carrier-protein] reductase (NADH) (n-C18:1) | H+ + NADH + Trans-3-cis-11-vacceoyl-[acyl-carrier protein] -> NAD+ + Cis-octadec-11-enoyl-[acyl-carrier protein] (n-C18:1) | cytosol | 1.3.1.9 | GPOL_RS21610 | -
AACPS5: Acyl-[acyl-carrier-protein] synthetase  (n-C18:1) | Acyl carrier protein + ATP + Octadecenoate (n-C18:1) -> AMP + Cis-octadec-11-enoyl-[acyl-carrier protein] (n-C18:1) + Diphosphate | cytosol | - | GPOL_RS15295 or GPOL_RS19085 | -
AACPS6: Acyl-[acyl-carrier-protein] synthetase  (n-C18:0) | Acyl carrier protein + ATP + Octadecanoate (n-C18:0) -> AMP + Octadecanoyl-ACP (n-C18:0ACP) + Diphosphate | cytosol | 6.2.1.20 | GPOL_RS15295 or GPOL_RS19085 | -
AACPS7: Acyl-[acyl-carrier-protein] synthetase  (n-C12:0) | Acyl carrier protein + ATP + Dodecanoate (n-C12:0) -> AMP + Dodecanoyl-ACP (n-C12:0ACP) + Diphosphate | cytosol | 6.2.1. | GPOL_RS15295 or GPOL_RS19085 | -
3OAS140: 3-oxoacyl-[acyl-carrier-protein] synthase (n-C14:0) | Dodecanoyl-ACP (n-C12:0ACP) + H+ + Malonyl-[acyl-carrier protein] -> 3-Oxotetradecanoyl-[acyl-carrier protein] + Acyl carrier protein + CO2 | cytosol | 2.3.1.86 | GPOL_RS22385 | -
3OAR140: 3-oxoacyl-[acyl-carrier-protein] reductase (n-C14:0) | 3-Oxotetradecanoyl-[acyl-carrier protein] + H+ + NADPH <-> (R)-3-Hydroxytetradecanoyl-[acyl-carrier protein] + NADP+ | cytosol | 2.3.1.86 | GPOL_RS01035 or GPOL_RS05010 or GPOL_RS06860 or GPOL_RS12590 or WP_014361528.1 | -
AACPS8: Acyl-[acyl-carrier-protein] synthetase  (n-C10:0) | Acyl carrier protein + ATP + Decanoate (n-C10:0) -> AMP + Decanoyl-ACP (n-C10:0ACP) + Diphosphate | cytosol | 6.2.1.20 | GPOL_RS15295 or GPOL_RS19085 | -
3OAS120: 3-oxoacyl-[acyl-carrier-protein] synthase (n-C12:0) | Decanoyl-ACP (n-C10:0ACP) + H+ + Malonyl-[acyl-carrier protein] -> 3-Oxododecanoyl-[acyl-carrier protein] + Acyl carrier protein + CO2 | cytosol | 2.3.1.86 | GPOL_RS22385 | -
3OAR120: 3-oxoacyl-[acyl-carrier-protein] reductase (n-C12:0) | 3-Oxododecanoyl-[acyl-carrier protein] + H+ + NADPH <-> (R)-3-Hydroxydodecanoyl-[acyl-carrier protein] + NADP+ | cytosol | 2.3.1.86 | GPOL_RS01035 or GPOL_RS05010 or GPOL_RS06860 or GPOL_RS12590 or WP_014361528.1 | -
3HAD120: 3-hydroxyacyl-[acyl-carrier-protein] dehydratase (n-C12:0) | (R)-3-Hydroxydodecanoyl-[acyl-carrier protein] -> H2O + Trans-Dodec-2-enoyl-[acyl-carrier protein] | cytosol | 4.2.1.59 | - | -
EAR120x: Enoyl-[acyl-carrier-protein] reductase (NADH) (n-C12:0) | H+ + NADH + Trans-Dodec-2-enoyl-[acyl-carrier protein] -> Dodecanoyl-ACP (n-C12:0ACP) + NAD+ | cytosol | 2.3.1.- | GPOL_RS21610 | -
AACPS9: Acyl-[acyl-carrier-protein] synthetase  (n-C8:0) | Acyl carrier protein + ATP + Octanoate (n-C8:0) -> AMP + Octanoyl-ACP (n-C8:0ACP) + Diphosphate | cytosol | 6.2.1. | GPOL_RS15295 or GPOL_RS19085 | -
3OAS100: 3-oxoacyl-[acyl-carrier-protein] synthase (n-C10:0) | H+ + Malonyl-[acyl-carrier protein] + Octanoyl-ACP (n-C8:0ACP) -> 3-Oxodecanoyl-[acyl-carrier protein] + Acyl carrier protein + CO2 | cytosol | 2.3.1.86 | GPOL_RS22385 | -
3OAR100: 3-oxoacyl-[acyl-carrier-protein] reductase (n-C10:0) | 3-Oxodecanoyl-[acyl-carrier protein] + H+ + NADPH <-> (R)-3-Hydroxydecanoyl-[acyl-carrier protein] + NADP+ | cytosol | 2.3.1.86 | GPOL_RS01035 or GPOL_RS05010 or GPOL_RS06860 or GPOL_RS12590 or WP_014361528.1 | -
3HAD100: 3-hydroxyacyl-[acyl-carrier-protein] dehydratase (n-C10:0) | (R)-3-Hydroxydecanoyl-[acyl-carrier protein] -> H2O + Trans-Dec-2-enoyl-[acyl-carrier protein] | cytosol | 4.2.1.59 | - | -
EAR100x: Enoyl-[acyl-carrier-protein] reductase (NADH) (n-C10:0) | H+ + NADH + Trans-Dec-2-enoyl-[acyl-carrier protein] -> Decanoyl-ACP (n-C10:0ACP) + NAD+ | cytosol | 2.3.1.- | GPOL_RS21610 | -
T2DECAI: Trans-2-decenoyl-ACP isomerase | Trans-Dec-2-enoyl-[acyl-carrier protein] <-> Cis-dec-3-enoyl-[acyl-carrier protein] (n-C10:1) | cytosol | - | - | -
3OAS121: 3-oxoacyl-[acyl-carrier-protein] synthase (n-C12:1) | Cis-dec-3-enoyl-[acyl-carrier protein] (n-C10:1) + H+ + Malonyl-[acyl-carrier protein] -> 3-oxo-cis-dodec-5-enoyl-[acyl-carrier protein] + Acyl carrier protein + CO2 | cytosol | 2.3.1.41 | GPOL_RS22385 | -
3OAR121: 3-oxoacyl-[acyl-carrier-protein] reductase (n-C12:1) | 3-oxo-cis-dodec-5-enoyl-[acyl-carrier protein] + H+ + NADPH -> (R)-3-hydroxy-cis-dodec-5-enoyl-[acyl-carrier protein] + NADP+ | cytosol | 1.1.1.100 | GPOL_RS01035 or GPOL_RS05010 or GPOL_RS06860 or GPOL_RS12590 or WP_014361528.1 | -
3HAD121: 3-hydroxyacyl-[acyl-carrier-protein] dehydratase (n-C12:1) | (R)-3-hydroxy-cis-dodec-5-enoyl-[acyl-carrier protein] -> H2O + Trans-3-cis-5-dodecenoyl-[acyl-carrier protein] | cytosol | 4.2.1.61 | - | -
EAR121x: Enoyl-[acyl-carrier-protein] reductase (NADH) (n-C12:1) | H+ + NADH + Trans-3-cis-5-dodecenoyl-[acyl-carrier protein] -> Cis-dodec-5-enoyl-[acyl-carrier protein] (n-C12:1) + NAD+ | cytosol | 1.3.1.9 | GPOL_RS21610 | -
3OAS141: 3-oxoacyl-[acyl-carrier-protein] synthase (n-C14:1) | Cis-dodec-5-enoyl-[acyl-carrier protein] (n-C12:1) + H+ + Malonyl-[acyl-carrier protein] -> 3-oxo-cis-myristol-7-eoyl-[acyl-carrier protein] + Acyl carrier protein + CO2 | cytosol | 2.3.1.41 | GPOL_RS22385 | -
3OAR141: 3-oxoacyl-[acyl-carrier-protein] reductase (n-C14:1) | 3-oxo-cis-myristol-7-eoyl-[acyl-carrier protein] + H+ + NADPH -> (R)-3-hydroxy-cis-myristol-7-eoyl-[acyl-carrier protein] + NADP+ | cytosol | 1.1.1.100 | GPOL_RS01035 or GPOL_RS05010 or GPOL_RS06860 or GPOL_RS12590 or WP_014361528.1 | -
3HAD141: 3-hydroxyacyl-[acyl-carrier-protein] dehydratase (n-C14:1) | (R)-3-hydroxy-cis-myristol-7-eoyl-[acyl-carrier protein] -> H2O + Trans-3-cis-7-myristoleoyl-[acyl-carrier protein] | cytosol | 4.2.1.61 | - | -
EAR141x: Enoyl-[acyl-carrier-protein] reductase (NADH) (n-C14:1) | H+ + NADH + Trans-3-cis-7-myristoleoyl-[acyl-carrier protein] -> NAD+ + Cis-tetradec-7-enoyl-[acyl-carrier protein] (n-C14:1) | cytosol | 1.3.1.9 | GPOL_RS21610 | -
3OAS161: 3-oxoacyl-[acyl-carrier-protein] synthase (n-C16:1) | H+ + Malonyl-[acyl-carrier protein] + Cis-tetradec-7-enoyl-[acyl-carrier protein] (n-C14:1) -> 3-oxo-cis-palm-9-eoyl-[acyl-carrier protein] + Acyl carrier protein + CO2 | cytosol | 2.3.1.41 | GPOL_RS22385 | -
3OAR161: 3-oxoacyl-[acyl-carrier-protein] reductase (n-C16:1) | 3-oxo-cis-palm-9-eoyl-[acyl-carrier protein] + H+ + NADPH -> (R)-3-hydroxy-cis-palm-9-eoyl-[acyl-carrier protein] + NADP+ | cytosol | 1.1.1.100 | GPOL_RS01035 or GPOL_RS05010 or GPOL_RS06860 or GPOL_RS12590 or WP_014361528.1 | -
3HAD161: 3-hydroxyacyl-[acyl-carrier-protein] dehydratase (n-C16:1) | (R)-3-hydroxy-cis-palm-9-eoyl-[acyl-carrier protein] -> H2O + Trans-3-cis-9-palmitoleoyl-[acyl-carrier protein] | cytosol | 4.2.1.61 | - | -
EAR161x: Enoyl-[acyl-carrier-protein] reductase (NADH) (n-C16:1) | H+ + NADH + Trans-3-cis-9-palmitoleoyl-[acyl-carrier protein] -> Cis-hexadec-9-enoyl-[acyl-carrier protein] (n-C16:1) + NAD+ | cytosol | 1.3.1.9 | GPOL_RS21610 | -
ALAALAr: D-alanine-D-alanine ligase (reversible) | 2 D-Alanine + ATP <-> ADP + D-Alanyl-D-alanine + H+ + Phosphate | cytosol | 6.3.2.4 | GPOL_RS23770 | -
UGMDDS: UDP-N-acetylmuramoyl-L-alanyl-D-glutamyl-meso-2,6-diaminopimeloyl-D-alanyl-D-alanine synthetase | D-Alanyl-D-alanine + ATP + UDP-N-acetylmuramoyl-L-alanyl-D-gamma-glutamyl-meso-2,6-diaminopimelate -> ADP + H+ + Phosphate + UDP-N-acetylmuramoyl-L-alanyl-D-glutamyl-meso-2,6-diaminopimeloyl-D-alanyl-D-alanine | cytosol | 6.3.2.10 | GPOL_RS23765 | -
PAPPT3: Phospho-N-acetylmuramoyl-pentapeptide-transferase (meso-2,6-diaminopimelate) | Undecaprenyl phosphate + UDP-N-acetylmuramoyl-L-alanyl-D-glutamyl-meso-2,6-diaminopimeloyl-D-alanyl-D-alanine -> Undecaprenyl-diphospho-N-acetylmuramoyl-L-alanyl-D-glutamyl-meso-2,6-diaminopimeloyl-D-alanyl-D-alanine + UMP | cytosol | 2.7.8.13 | mraY | -
UAGPT3: UDP-N-acetylglucosamine-N-acetylmuramyl-(pentapeptide)pyrophosphoryl-undecaprenol N-acetylglucosamine transferase | UDP-N-acetyl-D-glucosamine + Undecaprenyl-diphospho-N-acetylmuramoyl-L-alanyl-D-glutamyl-meso-2,6-diaminopimeloyl-D-alanyl-D-alanine -> H+ + Undecaprenyl-diphospho-N-acetylmuramoyl-(N-acetylglucosamine)-L-ala-D-glu-meso-2,6-diaminopimeloyl-D-ala-D-ala + UDP | cytosol | 2.4.1.227 | murG | -
ETHAAL: Ethanolamine ammonia-lyase | Ethanolamine -> Acetaldehyde + Ammonium | cytosol | 4.3.1.7 | GPOL_RS23120 and eutC | -
FACOAL100t2pp: Fatty-acid-CoA ligase (decanoate transport via vectoral Co-A coupling) | ATP [cytosol] + CoA [cytosol] + Decanoate (n-C10:0) [periplasm] + H+ [periplasm] -> AMP [cytosol] + Decanoyl-CoA (n-C10:0CoA) [cytosol] + H+ [cytosol] + Diphosphate [cytosol] | several | - | GPOL_RS00750 or GPOL_RS01255 or GPOL_RS04375 or GPOL_RS04390 or GPOL_RS05130 or WP_014359148.1 or GPOL_RS12750 or GPOL_RS19835 or GPOL_RS21685 or GPOL_RS24750 or WP_014362051.1 or fadD8 | -
FACOAE100: Fatty-acid-CoA thioesterase (decanoate) | Decanoyl-CoA (n-C10:0CoA) + H2O -> CoA + Decanoate (n-C10:0) + H+ | cytosol | 3.1.2.2 | - | -
FACOAL120t2pp: Fatty-acid-CoA ligase (dodecanoate transport via vectoral Co-A coupling) | ATP [cytosol] + CoA [cytosol] + Dodecanoate (n-C12:0) [periplasm] + H+ [periplasm] -> AMP [cytosol] + Dodecanoyl-CoA (n-C12:0CoA) [cytosol] + H+ [cytosol] + Diphosphate [cytosol] | several | - | GPOL_RS00750 or GPOL_RS01255 or GPOL_RS04375 or GPOL_RS04390 or GPOL_RS05130 or WP_014359148.1 or GPOL_RS12750 or GPOL_RS19835 or GPOL_RS21685 or GPOL_RS24750 or WP_014362051.1 or fadD8 | -
FACOAL140t2pp: Fatty-acid-CoA ligase (tetradecanoate transport via vectoral Co-A coupling) | ATP [cytosol] + CoA [cytosol] + H+ [periplasm] + Tetradecanoate (n-C14:0) [periplasm] -> AMP [cytosol] + H+ [cytosol] + Diphosphate [cytosol] + Tetradecanoyl-CoA (n-C14:0CoA) [cytosol] | several | - | GPOL_RS00750 or GPOL_RS01255 or GPOL_RS04375 or GPOL_RS04390 or GPOL_RS05130 or WP_014359148.1 or GPOL_RS12750 or GPOL_RS19835 or GPOL_RS21685 or GPOL_RS24750 or WP_014362051.1 or fadD8 | -
FACOAE140: Fatty-acid-CoA thioesterase (tetradecanoate) | H2O + Tetradecanoyl-CoA (n-C14:0CoA) -> CoA + H+ + Tetradecanoate (n-C14:0) | cytosol | 3.1.2.2 | GPOL_RS15855 or GPOL_RS13550 | -
FACOAL141t2pp: Fatty-acid-CoA ligase (tetradecenoate transport via vectoral Co-A coupling) | ATP [cytosol] + CoA [cytosol] + H+ [periplasm] + Tetradecenoate (n-C14:1) [periplasm] -> AMP [cytosol] + H+ [cytosol] + Diphosphate [cytosol] + Tetradecenoyl-CoA (n-C14:1CoA) [cytosol] | several | - | GPOL_RS00750 or GPOL_RS04375 or WP_014359148.1 or GPOL_RS12750 or GPOL_RS19835 or GPOL_RS21685 or GPOL_RS24750 or WP_014362051.1 or fadD8 | -
FACOAL160t2pp: Fatty-acid-CoA ligase (hexadecanoate transport via vectoral Co-A coupling) | ATP [cytosol] + CoA [cytosol] + H+ [periplasm] + Hexadecanoate (n-C16:0) [periplasm] -> AMP [cytosol] + H+ [cytosol] + Palmitoyl-CoA (n-C16:0CoA) [cytosol] + Diphosphate [cytosol] | several | - | GPOL_RS00750 or GPOL_RS01255 or GPOL_RS04375 or GPOL_RS04390 or GPOL_RS05130 or WP_014359148.1 or GPOL_RS12750 or GPOL_RS19835 or GPOL_RS21685 or GPOL_RS24750 or WP_014362051.1 or fadD8 | -
FACOAE160: Fatty-acid-CoA thioesterase (hexadecanoate) | H2O + Palmitoyl-CoA (n-C16:0CoA) -> CoA + H+ + Hexadecanoate (n-C16:0) | cytosol | 3.1.2.22 | GPOL_RS15855 or GPOL_RS13550 | -
FACOAL161t2pp: Fatty-acid-CoA ligase (hexadecenoate transport via vectoral Co-A coupling) | ATP [cytosol] + CoA [cytosol] + H+ [periplasm] + Hexadecenoate (n-C16:1) [periplasm] -> AMP [cytosol] + H+ [cytosol] + Hexadecenoyl-CoA (n-C16:1CoA) [cytosol] + Diphosphate [cytosol] | several | - | GPOL_RS00750 or GPOL_RS04375 or WP_014359148.1 or GPOL_RS12750 or GPOL_RS19835 or GPOL_RS21685 or GPOL_RS24750 or WP_014362051.1 or fadD8 | -
FACOAE161: Fatty-acid-CoA thioesterase (hexadecenoate) | H2O + Hexadecenoyl-CoA (n-C16:1CoA) -> CoA + H+ + Hexadecenoate (n-C16:1) | cytosol | - | GPOL_RS15855 | -
FACOAL180t2pp: Fatty-acid-CoA ligase (octadecanoate transport via vectoral Co-A coupling) | ATP [cytosol] + CoA [cytosol] + H+ [periplasm] + Octadecanoate (n-C18:0) [periplasm] -> AMP [cytosol] + H+ [cytosol] + Diphosphate [cytosol] + Stearoyl-CoA (n-C18:0CoA) [cytosol] | several | - | GPOL_RS00750 or GPOL_RS04375 or WP_014359148.1 or GPOL_RS12750 or GPOL_RS19835 or GPOL_RS21685 or GPOL_RS24750 or WP_014362051.1 or fadD8 | -
FACOAE180: Fatty-acid-CoA thioesterase (octadecanoate) | H2O + Stearoyl-CoA (n-C18:0CoA) -> CoA + H+ + Octadecanoate (n-C18:0) | cytosol | 3.1.2.2 | GPOL_RS13550 | -
FACOAL181t2pp: Fatty-acid-CoA ligase (octadecenoate transport via vectoral Co-A coupling) | ATP [cytosol] + CoA [cytosol] + H+ [periplasm] + Octadecenoate (n-C18:1) [periplasm] -> AMP [cytosol] + H+ [cytosol] + Octadecenoyl-CoA (n-C18:1CoA) [cytosol] + Diphosphate [cytosol] | several | - | GPOL_RS00750 or GPOL_RS04375 or WP_014359148.1 or GPOL_RS12750 or GPOL_RS19835 or GPOL_RS21685 or GPOL_RS24750 or WP_014362051.1 or fadD8 | -
FACOAL60t2pp: Fatty-acid-CoA ligase (hexanoate transport via vectoral Co-A coupling) | ATP [cytosol] + CoA [cytosol] + H+ [periplasm] + Hexanoate (n-C6:0) [periplasm] -> AMP [cytosol] + H+ [cytosol] + Hexanoyl-CoA (n-C6:0CoA) [cytosol] + Diphosphate [cytosol] | several | - | GPOL_RS00750 or GPOL_RS01255 or GPOL_RS04375 or GPOL_RS04390 or GPOL_RS05130 or WP_014359148.1 or GPOL_RS12750 or GPOL_RS19835 or GPOL_RS21685 or GPOL_RS24750 or WP_014362051.1 or fadD8 | -
FACOAL80t2pp: Fatty-acid-CoA ligase (octanoate transport via vectoral Co-A coupling) | ATP [cytosol] + CoA [cytosol] + H+ [periplasm] + Octanoate (n-C8:0) [periplasm] -> AMP [cytosol] + H+ [cytosol] + Octanoyl-CoA (n-C8:0CoA) [cytosol] + Diphosphate [cytosol] | several | - | GPOL_RS00750 or GPOL_RS01255 or GPOL_RS04375 or GPOL_RS04390 or GPOL_RS05130 or WP_014359148.1 or GPOL_RS12750 or GPOL_RS19835 or GPOL_RS21685 or GPOL_RS24750 or WP_014362051.1 or fadD8 | -
FACOAE80: Fatty-acid-CoA thioesterase (octanoate) | H2O + Octanoyl-CoA (n-C8:0CoA) -> CoA + H+ + Octanoate (n-C8:0) | cytosol | - | - | -
G1PACT: Glucosamine-1-phosphate N-acetyltransferase | Acetyl-CoA + D-Glucosamine 1-phosphate -> N-Acetyl-D-glucosamine 1-phosphate + CoA + H+ | cytosol | 2.3.1.157 | glmU | -
UAGDP: UDP-N-acetylglucosamine diphosphorylase | N-Acetyl-D-glucosamine 1-phosphate + H+ + UTP -> Diphosphate + UDP-N-acetyl-D-glucosamine | cytosol | 2.7.7.23 | glmU | -
UAGCVT: UDP-N-acetylglucosamine 1-carboxyvinyltransferase | Phosphoenolpyruvate + UDP-N-acetyl-D-glucosamine -> Phosphate + UDP-N-acetyl-3-O-(1-carboxyvinyl)-D-glucosamine | cytosol | 2.5.1.7 | murA | -
UAPGR: UDP-N-acetylenolpyruvoylglucosamine reductase | H+ + NADPH + UDP-N-acetyl-3-O-(1-carboxyvinyl)-D-glucosamine -> NADP+ + UDP-N-acetylmuramate | cytosol | 1.3.1.98 | GPOL_RS04815 | -
UAMAS: UDP-N-acetylmuramoyl-L-alanine synthetase | L-Alanine + ATP + UDP-N-acetylmuramate -> ADP + H+ + Phosphate + UDP-N-acetylmuramoyl-L-alanine | cytosol | 6.3.2.8 | murC | -
UAMAGS: UDP-N-acetylmuramoyl-L-alanyl-D-glutamate synthetase | ATP + D-Glutamate + UDP-N-acetylmuramoyl-L-alanine -> ADP + H+ + Phosphate + UDP-N-acetylmuramoyl-L-alanyl-D-glutamate | cytosol | 6.3.2.9 | murD | -
UAAGDS: UDP-N-acetylmuramoyl-L-alanyl-D-glutamyl-meso-2,6-diaminopimelate synthetase | Meso-2,6-Diaminoheptanedioate + ATP + UDP-N-acetylmuramoyl-L-alanyl-D-glutamate -> ADP + H+ + Phosphate + UDP-N-acetylmuramoyl-L-alanyl-D-gamma-glutamyl-meso-2,6-diaminopimelate | cytosol | 6.3.2.13 | GPOL_RS23580 | -
G1PCTYT: Alpha-D-glucose cytidylyltransferase | CTP + D-Glucose 1-phosphate + H+ <-> Diphosphate + CDP-glucose | cytosol | 2.7.7.33 | GPOL_RS05700 | -
CDPGLC46DH: CDP glucose 4 6 dehydratase | CDP-glucose -> H2O + CDP-4-dehydro-6-deoxy-D-glucose | cytosol | 4.2.1.45 | - | -
CDP4D6DGLCRx: CDP 4 dehydro 6 deoxyglucose reductase | H+ + NADH + CDP-4-dehydro-6-deoxy-D-glucose -> H2O + NAD+ + CDP-4-dehydro-3-6-dideoxy-D-glucose | cytosol | - | - | -
CDPABEQS: CDP abequose synthase | H+ + NADH + CDP-4-dehydro-3-6-dideoxy-D-glucose -> NAD+ + CDP-abequose | cytosol | - | - | -
UDCPAT: Abequosyl transferase | CDP-abequose + Undecaprenyl diphosphate galactose-rhamnose-mannose -> CDP + H+ + Undecaprenyl diphosphate galactose-rhamnose-mannose-abequose | cytosol | - | - | -
OACT: O-antigen Acetyl-Transferase | Acetyl-CoA + Undecaprenyl diphosphate galactose-rhamnose-mannose-abequose -> CoA + Undecaprenyl diphosphate galactose-rhamnose-mannose-abequose-acetyl | cytosol | - | - | -
G1PTT: Glucose-1-phosphate thymidylyltransferase | DTTP + D-Glucose 1-phosphate + H+ -> DTDPglucose + Diphosphate | cytosol | 2.7.7.24 | rfbA or GPOL_RS05700 | -
TDPGDH: DTDPglucose 4,6-dehydratase | DTDPglucose -> DTDP-4-dehydro-6-deoxy-D-glucose + H2O | cytosol | 4.2.1.46 | WP_014358527.1 or rfbB | -
TDPDRE: DTDP-4-dehydrorhamnose 3,5-epimerase | DTDP-4-dehydro-6-deoxy-D-glucose -> DTDP-4-dehydro-6-deoxy-L-mannose | cytosol | 5.1.3.13 | GPOL_RS03955 or rfbC | -
TDPDRR: DTDP-4-dehydrorhamnose reductase | DTDP-4-dehydro-6-deoxy-L-mannose + H+ + NADPH -> DTDP-L-rhamnose + NADP+ | cytosol | 1.1.1.133 | rfbD | -
UDCPRT: Rhamnosyl transferase | DTDP-L-rhamnose + Undecaprenyl diphosphate galactose -> DTDP + H+ + Undecaprenyl diphosphate galactose-rhamnose | cytosol | - | - | -
UDCPMT: Mannosyl transferase | GDP-D-mannose + Undecaprenyl diphosphate galactose-rhamnose -> GDP + H+ + Undecaprenyl diphosphate galactose-rhamnose-mannose | cytosol | - | - | -
GALUi: UTP-glucose-1-phosphate uridylyltransferase (irreversible) | D-Glucose 1-phosphate + H+ + UTP -> Diphosphate + UDPglucose | cytosol | 2.7.7.9 | GPOL_RS06225 | -
UDPGD: UDPglucose 6-dehydrogenase | H2O + 2 NAD+ + UDPglucose -> 3 H+ + 2 NADH + UDP-D-glucuronate | cytosol | 1.1.1.22 | GPOL_RS05575 | -
GF6PTA: Glutamine-fructose-6-phosphate transaminase | D-Fructose 6-phosphate + L-Glutamine -> D-Glucosamine 6-phosphate + L-Glutamate | cytosol | 2.6.1.16 | WP_006369054.1 or glmS | -
PGAMT: Phosphoglucosamine mutase | D-Glucosamine 1-phosphate <-> D-Glucosamine 6-phosphate | cytosol | 5.4.2.10 | - | -
GLUR: Glutamate racemase | D-Glutamate <-> L-Glutamate | cytosol | 5.1.1.3 | WP_079929377.1 | -
MI1PP: Myo-inositol 1-phosphatase | H2O + 1D-myo-Inositol 1-phosphate -> Myo-Inositol + Phosphate | cytosol | 3.1.3.25 | GPOL_RS10725 or GPOL_RS13615 | -
UDCPDP: Undecaprenyl-diphosphatase | H2O + Undecaprenyl diphosphate -> H+ + Phosphate + Undecaprenyl phosphate | cytosol | - | GPOL_RS11880 or GPOL_RS09775 or GPOL_RS09415 | -
UDCPGT: Undecaprenol-phosphate galactosephosphotransferase | 2 H+ + Undecaprenyl phosphate + UDPgalactose -> UMP + Undecaprenyl diphosphate galactose | cytosol | - | - | -
UDCPDPex: Undecaprenyl-diphosphatase (periplasm) | H2O + Undecaprenyl diphosphate -> H+ + Phosphate + Undecaprenyl phosphate | extracellular space | - | GPOL_RS09775 | -
GDPMNP: GDP-mannose phyrophosphatase | GDP-D-mannose + H2O -> GMP + 2 H+ + D-Mannose 1-phosphate | cytosol | 3.6.1.21 | - | -
MAN1PT2: Mannose-1-phosphate guanylyltransferase (GDP) | GDP + H+ + D-Mannose 1-phosphate -> GDP-D-mannose + Phosphate | cytosol | 2.7.7.22 | WP_006367422.1 | -

Genes: GPOL_RS01035, GPOL_RS05010, GPOL_RS06860, GPOL_RS12590, WP_014361528.1, GPOL_RS22385, GPOL_RS15295, GPOL_RS19085, GPOL_RS23770, GPOL_RS21610, GPOL_RS23120, eutC, GPOL_RS15855, GPOL_RS13550, GPOL_RS00750, GPOL_RS01255, GPOL_RS04375, GPOL_RS04390, GPOL_RS05130, WP_014359148.1, GPOL_RS12750, GPOL_RS19835, GPOL_RS21685, GPOL_RS24750, WP_014362051.1, fadD8, glmU, GPOL_RS05700, rfbA, GPOL_RS06225, WP_006369054.1, glmS, WP_079929377.1, WP_006367422.1, GPOL_RS10725, GPOL_RS13615, mraY, GPOL_RS03955, rfbC, rfbD, WP_014358527.1, rfbB, GPOL_RS23580, murA, murG, murD, murC, GPOL_RS04815, GPOL_RS11880, GPOL_RS09775, GPOL_RS09415, GPOL_RS05575, GPOL_RS23765